L-arginine biosynthesis in Enterococcus plantarum

Class: Amino-acid biosynthesis. Proteins placed by automatic annotation (unreviewed entries).

Sub-pathway: N(2)-acetyl-L-ornithine from L-glutamate
Step 1 of 4: amino-acid N-acetyltransferase (EC 2.3.1.1); glutamate N-acetyltransferase (EC 2.3.1.35). Genes: argJ (CI088_05820, A0A2W3ZFF6)
  L-glutamate + acetyl-CoA = N-acetyl-L-glutamate + CoA + H(+) [RHEA:24292]
  N(2)-acetyl-L-ornithine + L-glutamate = N-acetyl-L-glutamate + L-ornithine [RHEA:15349]
Step 2 of 4: acetylglutamate kinase (EC 2.7.2.8). Genes: argB (CI088_05550, A0A2W3ZD56)
  N-acetyl-L-glutamate + ATP = N-acetyl-L-glutamyl 5-phosphate + ADP [RHEA:14629]
Step 3 of 4: N-acetyl-gamma-glutamyl-phosphate reductase (EC 1.2.1.38). Genes: argC (CI088_05555, A0A2W3Z555)
  N-acetyl-L-glutamate 5-semialdehyde + phosphate + NADP(+) = N-acetyl-L-glutamyl 5-phosphate + NADPH + H(+) [RHEA:21588]
Step 4 of 4: acetylornithine transaminase (EC 2.6.1.11). Genes: argD (CI088_05545, A0A2W4BQA7)
  N(2)-acetyl-L-ornithine + 2-oxoglutarate = N-acetyl-L-glutamate 5-semialdehyde + L-glutamate [RHEA:18049]

Sub-pathway: carbamoyl phosphate from bicarbonate
Step 1 of 1: carbamoyl-phosphate synthase (glutamine-hydrolyzing) (EC 6.3.5.5). Genes: carA (CI088_08870, A0A2W3ZXA4)
  hydrogencarbonate + L-glutamine + 2 ATP + H2O = carbamoyl phosphate + L-glutamate + 2 ADP + phosphate + 2 H(+) [RHEA:18633]
  L-glutamine + H2O = L-glutamate + NH4(+) [RHEA:15889]
Step 1 of 1: carbamoyl-phosphate synthase (glutamine-hydrolyzing) (EC 6.3.5.5); carbamoyl-phosphate synthase (ammonia) (EC 6.3.4.16). Genes: carB (CI088_08865, A0A2W4BJI0)
  hydrogencarbonate + L-glutamine + 2 ATP + H2O = carbamoyl phosphate + L-glutamate + 2 ADP + phosphate + 2 H(+) [RHEA:18633]
  hydrogencarbonate + NH4(+) + 2 ATP = carbamoyl phosphate + 2 ADP + phosphate + 2 H(+) [RHEA:18029]

Sub-pathway: L-arginine from L-ornithine and carbamoyl phosphate
Step 2 of 3: argininosuccinate synthase (EC 6.3.4.5). Genes: argG (CI088_00030, A0A2W3ZVF6)
  L-citrulline + L-aspartate + ATP = 2-(N(omega)-L-arginino)succinate + AMP + diphosphate + H(+) [RHEA:10932]
Step 3 of 3: argininosuccinate lyase (EC 4.3.2.1). Genes: argH (CI088_00025, A0A2W4AAV5)
  2-(N(omega)-L-arginino)succinate = fumarate + L-arginine [RHEA:24020]

Not placed at a step:
Other members. Genes: argR (CI088_13980, A0A2W3ZA64), argR (CI088_10500, A0A2W4B8G9)
